Organism: Zea mays CML69
Source: MaizeGDB_E2P2_CML69 E2P2 pathway table (computationally predicted pathway/genome database)

Steps:
1. 3,8-divinyl chlorophyllide a + NADPH + H+ => chlorophyllide a + NADP+ (EC 1.3.1.75)
   enzyme: 3,8-divinyl protochlorophyllide a 8-vinyl-reductase (NADPH), encoded by Zm00020ab017260, Zm00020ab230010
2. H+ + chlorophyllide a + geranylgeranyl diphosphate => geranylgeranyl chlorophyll a + diphosphate (EC 2.5.1.62)
   enzyme: chlorophyll synthase, encoded by Zm00020ab290340
3. geranylgeranyl chlorophyll a + NADPH + H+ => dihydrogeranylgeranyl chlorophyll a + NADP+ (EC 1.3.1)
   no enzyme is linked to this step in the database
4. dihydrogeranylgeranyl chlorophyll a + NADPH + H+ => tetrahydrogeranylgeranyl chlorophyll a + NADP+ (EC 1.3.1)
   no enzyme is linked to this step in the database
5. tetrahydrogeranylgeranyl chlorophyll a + NADPH + H+ => chlorophyll a + NADP+ (EC 1.3.1)
   no enzyme is linked to this step in the database

Genes (3): Zm00020ab017260, Zm00020ab230010, Zm00020ab290340

Pathway name: chlorophyll a biosynthesis II

Identifier: PWY-5064
Pathway class: Chlorophyll a Biosynthesis
Linked pathways: geranylgeranyl diphosphate -> geranylgeranyl diphosphate biosynthesis
Evidence in the reference record: computational

Summary (from the reference record of this pathway):
General Information: Chlorophyll a (Chla) and chlorophyll b (Chlb) are the light harvesting pigments that function to capture photons and transfer them to the reaction centers. Chla and Chlb share the same structure except for the side chain at C-7 which is a methyl group in Chla and a formyl group in Chlb. This pathway describes the biosynthesis of Chla biosynthesis via the esterification of chlorophyllide a with geranylgeranyl diphosphate diphosphate. This esterification step is followed by several steps of reduction leading to the formation of chlorophyll a [PMID 9492312].
